Organism: Rhodohalobacter mucosus. Proteins placed by automatic annotation (unreviewed entries).

Sub-pathway: AMP from ADP
Step 1 of 1: adenylate kinase (EC 2.7.4.3). Genes: adk (DDZ15_12280, A0A316TMW3)
  AMP + ATP = 2 ADP [RHEA:12973]

Sub-pathway: AMP from adenine
Step 1 of 1: adenine phosphoribosyltransferase (EC 2.4.2.7). Genes: apt (DDZ15_04915, A0A316TV16)
  AMP + diphosphate = 5-phospho-alpha-D-ribose 1-diphosphate + adenine [RHEA:16609]

Pathway: AMP biosynthesis via salvage pathway (purine metabolism) in Rhodohalobacter mucosus.
